A KEGG organism pathway
Organism: Mycobacterium shottsii (Prokaryotes > Bacteria > Actinomycetota > Mycobacterium)
Genes are placed on KEGG's reference pathway by orthology. The organism may not use every step.

[Reactions]
Urea => CO2. Urea + H2O <=> CO2 + 2 Ammonia (R00131, EC 3.5.1.5). Catalysed by urease subunit alpha: ureC (MSHO_40670); urease subunit beta: ureB (MSHO_40660); urease subunit gamma: ureA (MSHO_40650).
Urea-1-carboxylate => CO2. Urea-1-carboxylate + H2O <=> 2 CO2 + 2 Ammonia (R00005, EC 3.5.1.54). Catalysed by allophanate hydrolase: atzF (MSHO_49530).
Urea => HCO3-. Urea + 2 H2O <=> HCO3- + 2 Ammonia (R13420, EC 3.5.1.5). Catalysed by urease subunit alpha: ureC; urease subunit beta: ureB; urease subunit gamma: ureA.
Biuret => Urea-1-carboxylate. Biuret + H2O <=> Urea-1-carboxylate + Ammonia (R05563, EC 3.5.1.84). Catalysed by biuret amidohydrolase: MSHO_39760.

[Compounds on the reference map, across all species]
CO2; Urea; Urea-1-carboxylate; Cyanamide; Atrazine; Hydroxyatrazine; N-Isopropylammelide; Cyanuric acid; Biuret; Deisopropylatrazine; Deisopropylhydroxyatrazine; N-Ethylammelide; Deethylatrazine; Deisopropyldeethylatrazine; Ammeline; Ammelide; 2-Chloro-4-hydroxy-6-amino-1,3,5-triazine; Melamine; Cyromazine; N-Cyclopropylammeline; N-Cyclopropylammelide; 1-Carboxybiuret; Urea-1,3-dicarboxylate

Name of this pathway: Atrazine degradation - Mycobacterium shottsii
KEGG pathway msho00791
Class: Metabolism > Xenobiotics biodegradation and metabolism
